A KEGG organism pathway
Organism: Fusobacterium vincentii 3_1_36A2 (Prokaryotes > Bacteria > Fusobacteriota > Fusobacterium)
Derived from the reference map by orthology, which does not show that the pathway is active here.

[Reaction sequence 1]
Step 1: Acetyl-CoA <=> Acetyl phosphate. Acetyl-CoA + Orthophosphate <=> CoA + Acetyl phosphate (R00230, EC 2.3.1.8). Catalysed by phosphate acetyltransferase: HMPREF0946_00618.
Step 2: Acetyl phosphate <=> Acetate. ATP + Acetate <=> ADP + Acetyl phosphate (R00315, EC 2.7.2.1). Catalysed by acetate kinase: HMPREF0946_00617.

[Further reactions]
* Pyruvate <=> Acetyl-CoA. 2 Reduced ferredoxin + Acetyl-CoA + CO2 + 2 H+ <=> 2 Oxidized ferredoxin + Pyruvate + CoA (R01196, EC 1.2.7.1). Catalysed by pyruvate-ferredoxin/flavodoxin oxidoreductase: HMPREF0946_01425, HMPREF0946_00616.
* Pyruvate <=> Acetyl-CoA. Pyruvate + CoA + Oxidized flavodoxin <=> Acetyl-CoA + CO2 + Reduced flavodoxin (R10866, EC 1.2.8.1). Catalysed by pyruvate-ferredoxin/flavodoxin oxidoreductase: HMPREF0946_01425, HMPREF0946_00616.
* Pyruvate <=> Phosphoenolpyruvate. ATP + Pyruvate + Orthophosphate <=> AMP + Phosphoenolpyruvate + Diphosphate (R00206, EC 2.7.9.1). Catalysed by pyruvate, orthophosphate dikinase: HMPREF0946_00278.
* Phosphoenolpyruvate => Pyruvate. ATP + Pyruvate <=> ADP + Phosphoenolpyruvate (R00200, EC 2.7.1.40). Catalysed by pyruvate kinase: HMPREF0946_02061.
* Acetyl-CoA + Formate <=> Pyruvate. Acetyl-CoA + Formate <=> CoA + Pyruvate (R00212, EC 2.3.1.54). Catalysed by formate C-acetyltransferase: HMPREF0946_01047.
* Acetyl-CoA => Acetoacetyl-CoA. 2 Acetyl-CoA <=> CoA + Acetoacetyl-CoA (R00238, EC 2.3.1.9). Catalysed by acetyl-CoA C-acetyltransferase: HMPREF0946_00048.
* Acetyl-CoA => Malonyl-CoA. ATP + Acetyl-CoA + HCO3- <=> ADP + Orthophosphate + Malonyl-CoA (R00742, EC 6.4.1.2). Catalysed by acetyl-CoA carboxylase carboxyl transferase subunit alpha: HMPREF0946_01976; acetyl-CoA carboxylase carboxyl transferase subunit beta: HMPREF0946_01977.
* (R)-Lactate <=> Pyruvate. (R)-Lactate + NAD+ <=> Pyruvate + NADH + H+ (R00704, EC 1.1.1.28). Catalysed by D-lactate dehydrogenase: HMPREF0946_00060.
* (R)-Lactate => Pyruvate. (R)-Lactate + 2 NAD+ + 2 Reduced ferredoxin <=> Pyruvate + 2 NADH + 2 Oxidized ferredoxin (R13049, EC 1.1.1.436). Catalysed by lactate dehydrogenase (NAD+,ferredoxin) subunit LctD: HMPREF0946_01218.
* Oxaloacetate <=> Phosphoenolpyruvate. ATP + Oxaloacetate <=> ADP + Phosphoenolpyruvate + CO2 (R00341, EC 4.1.1.49). Catalysed by phosphoenolpyruvate carboxykinase (ATP): HMPREF0946_00565.
* Phosphoenolpyruvate => Pyruvate. Nucleoside triphosphate + Pyruvate <=> NDP + Phosphoenolpyruvate (R02320, EC 2.7.1.40). Catalysed by pyruvate kinase: HMPREF0946_02061.
* Oxaloacetate => Pyruvate. Oxaloacetate + 2 Sodium cation <=> Pyruvate + CO2 + 2 Sodium cation (R12212, EC 7.2.4.2). Catalysed by oxaloacetate decarboxylase (Na+ extruding) subunit alpha: HMPREF0946_02021; carboxybiotin decarboxylase: HMPREF0946_01483.
* (S)-Malate => (S)-Lactate. (S)-Malate <=> (S)-Lactate + CO2 (R11074, EC 4.1.1.101). Catalysed by malolactic enzyme: HMPREF0946_00683.
* (S)-Lactate <=> Pyruvate. (S)-Lactate + NAD+ <=> Pyruvate + NADH + H+ (R00703, EC 1.1.1.27). Catalysed by L-lactate dehydrogenase: HMPREF0946_00615.
* (S)-Lactate => Pyruvate. (S)-Lactate + 2 NAD+ + 2 Reduced ferredoxin <=> Pyruvate + 2 NADH + 2 Oxidized ferredoxin (R13050, EC 1.1.1.436). Catalysed by lactate dehydrogenase (NAD+,ferredoxin) subunit LctD: HMPREF0946_01218.
* Acetaldehyde <=> Acetyl-CoA. Acetaldehyde + CoA + NAD+ <=> Acetyl-CoA + NADH + H+ (R00228, EC 1.2.1.10). Catalysed by acetaldehyde dehydrogenase (acetylating): HMPREF0946_01798.
* Acetaldehyde <=> Acetate. Acetaldehyde + NAD+ + H2O <=> Acetate + NADH + H+ (R00710, EC 1.2.1.3). Catalysed by aldehyde dehydrogenase (NAD+): HMPREF0946_00010.
* (R)-S-Lactoylglutathione => (R)-Lactate. (R)-S-Lactoylglutathione + H2O <=> Glutathione + (R)-Lactate (R01736, EC 3.1.2.6). Catalysed by hydroxyacylglutathione hydrolase: HMPREF0946_00608.
* (R)-S-Lactoylglutathione <=> Methylglyoxal. (R)-S-Lactoylglutathione <=> Glutathione + Methylglyoxal (R02530, EC 4.4.1.5). Catalysed by lactoylglutathione lyase: HMPREF0946_00509, HMPREF0946_00885.

Name of this pathway: Pyruvate metabolism - Fusobacterium vincentii 3_1_36A2
KEGG pathway fnc00620
Class: Metabolism > Carbohydrate metabolism

[Modules complete in this genome]
* Phosphate acetyltransferase-acetate kinase pathway, acetyl-CoA => acetate (M00579)
* Pyruvate oxidation, pyruvate => acetyl-CoA (M00307)
